# Hormone signaling - Oncorhynchus tshawytscha (Chinook salmon)
KEGG pathway otw04081
Organism: Oncorhynchus tshawytscha (Chinook salmon) (Eukaryotes > Animals > Fishes > other Teleostei)
Genes are placed on KEGG's reference pathway by orthology. The organism may not use every step.
Class: Environmental Information Processing > Signaling molecules and interaction

Interactions and regulation (reference wiring, genes placed by orthology)
112221461 [TRH] activates 112223143 [TRHR].
112223143 [TRHR] activates gnb5b group (gnb5b, gnb5a, gng7, gng8, gng10, gng12b, gng12a, gngt2b, gngt2a, 112214471 [GNAQ], 112236359 [GNAQ], 112248262 [GNAQ], 112257435 [GNAQ], 112263268 [GNAQ], 112235116 [GNA11], 112250892 [GNA11], 112266387 [GNA11], 112263267 [GNA14], 112236833 [GNA15], 112216106 [GNB1], 112222000 [GNB1], 112247052 [GNB1], 112254246 [GNB1], 112228631 [GNB2], 112257774 [GNB2], 112223117 [GNB3], 112233278 [GNB3], 112246596 [GNB3], 112265914 [GNB3], 112250618 [GNB4], 112251999 [GNB4], 112219067 [GNB5], 112256936 [GNG2], 112261494 [GNG2], 112228817 [GNG3], 112236097 [GNG4], 112226238 [GNG5], 112226763 [GNG5], 112232683 [GNG5], 112260669 [GNG5], 121843798 [GNG5], 121846187 [GNG7], 112228141 [GNG8], 112227089 [GNG12], 112240991 [GNG12], 112249868 [GNG12], 121843849 [GNG13], 121844989 [GNG13], 112258534 [GNGT2]).
gnb5b group activates 112214487 [PLCB] group (112214487 [PLCB], 112217984 [PLCB], 112241085 [PLCB], 112246821 [PLCB], 112251519 [PLCB], 112251520 [PLCB], 112255750 [PLCB], 112262454 [PLCB]).
112215982 [NPPA] activates npr1b group (npr1b, 112228706 [NPR1], 112229340 [NPR1], 112232405 [NPR1]).
npr1b group activates 3',5'-Cyclic GMP.
3',5'-Cyclic GMP activates prkg1b group (prkg1b, 112223434 [PRKG1], 112253028 [PRKG1], 112254522 [PRKG1], 112217699 [PRKG2], 112232971 [PRKG2], 112253523 [PRKG2], 112253870 [PRKG2]).
Urodilatin activates npr1b group.
gnrh3/112264087 [GNRH] activates 112229697 [GNRHR]/112265906 [GNRHR].
112229697 [GNRHR]/112265906 [GNRHR] activates gnb5b group and gnb5a group (gnb5b, gnb5a, gng7, gng8, gng10, gng12b, gng12a, gngt2b, gngt2a, 112215817 [GNAS], 112222134 [GNAS], 112232095 [GNAS], 112260917 [GNAS], 112264744 [GNAS], 112216106 [GNB1], 112222000 [GNB1], 112247052 [GNB1], 112254246 [GNB1], 112228631 [GNB2], 112257774 [GNB2], 112223117 [GNB3], 112233278 [GNB3], 112246596 [GNB3], 112265914 [GNB3], 112250618 [GNB4], 112251999 [GNB4], 112219067 [GNB5], 112256936 [GNG2], 112261494 [GNG2], 112228817 [GNG3], 112236097 [GNG4], 112226238 [GNG5], 112226763 [GNG5], 112232683 [GNG5], 112260669 [GNG5], 121843798 [GNG5], 121846187 [GNG7], 112228141 [GNG8], 112227089 [GNG12], 112240991 [GNG12], 112249868 [GNG12], 121843849 [GNG13], 121844989 [GNG13], 112258534 [GNGT2]).
gnb5a group activates adcy2b group (adcy2b, adcy5, adcy8, adcy9a, 112226841 [ADCY1], 112251320 [ADCY1], 112260578 [ADCY1], 112265839 [ADCY2], 112217669 [ADCY3], 112223172 [ADCY3], 112234013 [ADCY3], 112215078 [ADCY4], 112224860 [ADCY5], 112215797 [ADCY6], 112221668 [ADCY6], 112222161 [ADCY6], 112232722 [ADCY6], 112249333 [ADCY7], 112249354 [ADCY7], si:ch211-132f19.7, 112240731 [ADCY9]).
adcy2b group activates 3',5'-Cyclic AMP.
3',5'-Cyclic AMP activates prkacba group (prkacba, prkacaa, 112223316 [PKA], 112227364 [PKA], 112260598 [PKA]).
ucn3l group (ucn3l, 112226974 [CRH], 112260439 [CRH], 112250346 [UCN], 112261901 [UCN], 112262457 [UCN2_3]) activates crhr1/112225893 [CRHR1]/112260650 [CRHR2].
crhr1/112225893 [CRHR1]/112260650 [CRHR2] activates gnb5b group, gnai2b group (gnai2b, gnao1a, gnb5b, gnb5a, gng7, gng8, gng10, gng12b, gng12a, gngt2b, gngt2a, 112215004 [GNAI], 112217206 [GNAI], 112217755 [GNAI], 112218706 [GNAI], 112235430 [GNAI], 112252534 [GNAI], 112254234 [GNAI], 112254578 [GNAI], 112254637 [GNAI], 112257651 [GNAI], 112264583 [GNAI], 112249217 [GNAO], 112252347 [GNAO], 112263723 [GNAO], 112216106 [GNB1], 112222000 [GNB1], 112247052 [GNB1], 112254246 [GNB1], 112228631 [GNB2], 112257774 [GNB2], 112223117 [GNB3], 112233278 [GNB3], 112246596 [GNB3], 112265914 [GNB3], 112250618 [GNB4], 112251999 [GNB4], 112219067 [GNB5], 112256936 [GNG2], 112261494 [GNG2], 112228817 [GNG3], 112236097 [GNG4], 112226238 [GNG5], 112226763 [GNG5], 112232683 [GNG5], 112260669 [GNG5], 121843798 [GNG5], 121846187 [GNG7], 112228141 [GNG8], 112227089 [GNG12], 112240991 [GNG12], 112249868 [GNG12], 121843849 [GNG13], 121844989 [GNG13], 112258534 [GNGT2]) and gnb5a group.
gnai2b group inhibits adcy2b group.
sstr1b group (sstr1b, sstr1a, 112257171 [SSTR1], 112260086 [SSTR1]) activates gnai2b group.
112215191 [NPPC]/112233902 [NPPC]/112251960 [NPPC] activates 112217310 [NPR2] group (112217310 [NPR2], 112220406 [NPR2], 112230963 [NPR2], 112239300 [NPR2]).
112217310 [NPR2] group activates 3',5'-Cyclic GMP.
L-Noradrenaline/L-Adrenaline activates adra1ab group (adra1ab, adra1aa, 112230530 [ADRA1A], 112262961 [ADRA1A], 112220736 [ADRA1B], 112228089 [ADRA1B], 112231715 [ADRA1D]), adra2a group (adra2a, adra2b, 112220245 [ADRA2B], 112230839 [ADRA2B], 112248622 [ADRA2B], 112214969 [ADRA2C], 112220759 [ADRA2C], 112228191 [ADRA2C], 112230624 [ADRA2C], 112256085 [ADRA2C], 121845046 [ADRA2C]) and 112259330 [ADRB3].
112259330 [ADRB3] activates gnb5a group and gnai2b group.
adra2a group activates gnai2b group.
adra1ab group activates gnb5b group.
hcrt/112225833 [HCRT] activates hcrtr2.
hcrtr2 activates gnb5b group and gnb5a group.
112216567 [PRH] activates 112219846 [PRLHR]/112265941 [PRLHR].
112219846 [PRLHR]/112265941 [PRLHR] activates gnb5b group and gnai2b group.
agt activates 112216162 [AGTR1]/112227449 [AGTR1]/121843335 [AGTR1] and agtr2.
agtr2 activates gnai2b group.
gnai2b group activates nos1/112262564 [NOS1].
112216162 [AGTR1]/112227449 [AGTR1]/121843335 [AGTR1] activates gnb5b group.
112222570 [HAMP] inhibits slc40a1/112235353 [SLC40A1]/si:ch211-254p10.2.
Dopamine activates 112220672 [DRD1]/112252064 [DRD5]/112253438 [DRD5], drd4-rs group (drd4-rs, drd4a, drd4b, 112241293 [DRD2], 112266713 [DRD2], 112214397 [DRD4], 112219080 [DRD4]) and the complex of 112220672 [DRD1] + 112241293 [DRD2]/112266713 [DRD2].
drd4-rs group activates gnai2b group.
112220672 [DRD1]/112252064 [DRD5]/112253438 [DRD5] activates gnb5a group.
112220672 [DRD1] activates gnb5b group.
112220672 [DRD1] binds 112241293 [DRD2]/112266713 [DRD2].
avp activates 112255491 [AVPR2].
112255491 [AVPR2] activates gnb5b group.
igf2b/112214206 [IGF1]/112217005 [IGF1] activates igf1ra/112224871 [IGF1R]/112252377 [IGF1R].
igf1ra/112224871 [IGF1R]/112252377 [IGF1R] activates irs1 group (irs1, 112229124 [IRS1], 112233838 [IRS1], 112257780 [IRS1], si:ch73-335l21.1, 112214510 [IRS2], 112220193 [IRS2], 112225416 [IRS2], 112230587 [IRS2], 112236594 [IRS2], 112241326 [IRS2], 112266609 [IRS2]).
irs1 group activates pik3cd group (pik3cd, pik3ca, pik3r1, 112227144 [PIK3CA_B_D], 112260202 [PIK3CA_B_D], zgc:158659, 112266167 [PIK3CA_B_D], 112267269 [PIK3CA_B_D], 112226747 [PIK3R1_2_3], 112230790 [PIK3R1_2_3], 112234933 [PIK3R1_2_3], 112244626 [PIK3R1_2_3], 112248937 [PIK3R1_2_3], 112250738 [PIK3R1_2_3], 112250872 [PIK3R1_2_3], 112252131 [PIK3R1_2_3], 112260309 [PIK3R1_2_3], 112260699 [PIK3R1_2_3]).
112234673 [INS]/112255913 [INS]/112259393 [INS] activates 112226585 [INSR] group (112226585 [INSR], 112251212 [INSR], 112251449 [INSR], 112260900 [INSR]).
112226585 [INSR] group activates irs1 group.
gcgrb/112223299 [GCGR]/121845377 [GCGR] activates gnb5a group and gnb5b group.
penka/pdyn/112236433 [PNOC] activates oprk1 group (oprk1, oprm1, oprl1, 112227557 [OPRK1], 112234581 [OPRM1], 112236318 [OPRL1]).
oprk1 group activates gnb5b group and gnai2b group.
gh1/112225899 [GH]/112265609 [GH] activates ghrb/ghra.
ghrb/ghra activates jak2b/112219669 [JAK2]/112257378 [JAK2].
jak2b/112219669 [JAK2]/112257378 [JAK2] activates 112223777 [STAT5B]/112225727 [STAT5B]/112258659 [STAT5B].
beta-Endorphin activates oprk1 group.
ghrl activates 121846184 [GHSR].
121846184 [GHSR] activates gnb5a group and gnb5b group.
112258675 [RAMP2] activates gnb5a group.
112214444 [EPOR] activates jak2b/112219669 [JAK2]/112257378 [JAK2].
fshb/112256487 [CGA] activates fshr.
fshr activates gnb5a group.
3',5'-Cyclic AMP activates 112221521 [RAPGEF3] group (112221521 [RAPGEF3], 112224179 [RAPGEF4], 112225240 [RAPGEF4], 112226664 [RAPGEF4], 112260806 [RAPGEF4]).
lhb/112256487 [CGA] activates lhcgr/112260207 [LHCGR].
lhcgr/112260207 [LHCGR] activates gnb5a group and gnb5b group.
alpha-Melanotropin/beta-Melanotropin/gamma-Melanotropin activates mc2r/112215217 [MC3R]/112261112 [MC4R].
mc2r/112215217 [MC3R]/112261112 [MC4R] activates gnb5a group, gnai2b group and gnb5b group.
Corticotropin activates mc2r/112215217 [MC3R]/112261112 [MC4R].
112255472 [GUCA2] activates 112224400 [GUCY2C] group (112224400 [GUCY2C], 112226131 [GUCY2C], 112258624 [GUCY2C], 112258800 [GUCY2C]).
112224400 [GUCY2C] group activates 3',5'-Cyclic GMP.
112265950 [CCK] activates 112219916 [CCKAR]/112267741 [CCKAR].
112219916 [CCKAR]/112267741 [CCKAR] activates gnb5b group and gng7 group (gnb5b, gnb5a, gng7, gng8, gng10, gng12b, gng12a, gngt2b, gngt2a, 112239603 [GNA12], 112223394 [GNA13], 112224319 [GNA13], 112224721 [GNA13], 112216106 [GNB1], 112222000 [GNB1], 112247052 [GNB1], 112254246 [GNB1], 112228631 [GNB2], 112257774 [GNB2], 112223117 [GNB3], 112233278 [GNB3], 112246596 [GNB3], 112265914 [GNB3], 112250618 [GNB4], 112251999 [GNB4], 112219067 [GNB5], 112256936 [GNG2], 112261494 [GNG2], 112228817 [GNG3], 112236097 [GNG4], 112226238 [GNG5], 112226763 [GNG5], 112232683 [GNG5], 112260669 [GNG5], 121843798 [GNG5], 121846187 [GNG7], 112228141 [GNG8], 112227089 [GNG12], 112240991 [GNG12], 112249868 [GNG12], 121843849 [GNG13], 121844989 [GNG13], 112258534 [GNGT2]).
gng7 group activates rhoab group (rhoab, 112222049 [RHOA], 112222098 [RHOA], 112232600 [RHOA], 112239905 [RHOA], 112244890 [RHOA], 112254214 [RHOA], 112254897 [RHOA]).
gipr/112266063 [GIPR] activates gnb5a group.
prl/prl2/112252255 [PRL] activates prlrb/prlra.
prlrb/prlra activates jak2b/112219669 [JAK2]/112257378 [JAK2].
jak2b/112219669 [JAK2]/112257378 [JAK2] activates 112225989 [STAT3] group (112225989 [STAT3], 112258660 [STAT3], 112223777 [STAT5B], 112225727 [STAT5B], 112258659 [STAT5B]).
Triiodothyronine activates 112223551 [THRA] group (112223551 [THRA], 112224754 [THRA], 112252251 [THRA], 112258427 [THRA], 112229625 [THRB], 112264602 [THRB]).
Triiodothyronine activates itgb3b group (itgb3b, 112237229 [ITGAV], 112239256 [ITGAV], 112225975 [ITGB3], 112258603 [ITGB3]).
itgb3b group activates 112214487 [PLCB] group and src group (src, 112216306 [SRC], 112255048 [SRC], 112267038 [SRC]).
Thyroxine activates itgb3b group.
Estradiol-17beta activates esr1 group (esr1, esr2a, esr2b, 112246797 [ESR2]).
esr1 group activates src group.
src group activates pik3cd group.
smad9/112232041 [SMAD1]/112239535 [SMAD9] activates smad4a group (smad4a, 112222845 [SMAD4], 112228561 [SMAD4], 112229740 [SMAD4], 112248311 [SMAD4], 112257537 [SMAD4], 112263427 [SMAD4], 112264720 [SMAD4]).
pthlha activates pth3r/pth1r/112260648 [PTH1R].
pth3r/pth1r/112260648 [PTH1R] activates gnb5b group and gnb5a group.
adipoqa/adipoqb activates adipor1a/112240503 [ADIPOR]/112254739 [ADIPOR].
adipor1a/112240503 [ADIPOR]/112254739 [ADIPOR] activates 112221680 [APPL1]/112254175 [APPL1].
112221680 [APPL1]/112254175 [APPL1] activates 112226590 [STK11]/112250849 [STK11]/112260836 [STK11].
lepa/121839791 [LEP] activates lepr/112250617 [LEPR].
lepr/112250617 [LEPR] activates jak2b/112219669 [JAK2]/112257378 [JAK2].

Genes
pik3cd (112216060): phosphatidylinositol 4,5-bisphosphate 3-kinase catalytic subunit delta isoform isoform X1 [K00922; EC 2.7.1.153]
112227144: phosphatidylinositol 4,5-bisphosphate 3-kinase catalytic subunit alpha isoform [K00922; EC 2.7.1.153]
pik3ca (112251044): phosphatidylinositol 4,5-bisphosphate 3-kinase catalytic subunit alpha isoform isoform X1 [K00922; EC 2.7.1.153]
112260202: phosphatidylinositol 4,5-bisphosphate 3-kinase catalytic subunit alpha isoform [K00922; EC 2.7.1.153]
zgc:158659 (112265788): phosphatidylinositol 4,5-bisphosphate 3-kinase catalytic subunit alpha isoform [K00922; EC 2.7.1.153]
112266167: phosphatidylinositol 4,5-bisphosphate 3-kinase catalytic subunit beta isoform-like [K00922; EC 2.7.1.153]
112267269: phosphatidylinositol 4,5-bisphosphate 3-kinase catalytic subunit beta isoform [K00922; EC 2.7.1.153]
dio1 (112250646): type I iodothyronine deiodinase [K01562; EC 1.21.99.4]
pik3r1 (112220315): phosphatidylinositol 3-kinase regulatory subunit alpha isoform X1 [K02649]
112226747: phosphatidylinositol 3-kinase regulatory subunit gamma [K02649]
112230790: phosphatidylinositol 3-kinase regulatory subunit alpha isoform X2 [K02649]
112234933: phosphatidylinositol 3-kinase regulatory subunit gamma isoform X1 [K02649]
112244626: phosphatidylinositol 3-kinase regulatory subunit gamma isoform X2 [K02649]
112248937: phosphatidylinositol 3-kinase regulatory subunit alpha [K02649]
112250738: phosphatidylinositol 3-kinase regulatory subunit gamma [K02649]
112250872: phosphatidylinositol 3-kinase regulatory subunit gamma isoform X1 [K02649]
112252131: phosphatidylinositol 3-kinase regulatory subunit gamma [K02649]
112260309: phosphatidylinositol 3-kinase regulatory subunit gamma [K02649]
112260699: phosphatidylinositol 3-kinase regulatory subunit gamma [K02649]
adra1ab (112219843): adrenergic receptor alpha-1A [K04135]
112230530: adrenergic receptor alpha-1A [K04135]
adra1aa (112249680): adrenergic receptor alpha-1A [K04135]
112262961: adrenergic receptor alpha-1A [K04135]
112220736: alpha-1A adrenergic receptor [K04136]
112228089: alpha-1A adrenergic receptor-like [K04136]
112231715: alpha-1D adrenergic receptor [K04137]
adra2a (112236770): alpha-2A adrenergic receptor [K04138]
112220245: alpha-2B adrenergic receptor [K04139]
112230839: alpha-2B adrenergic receptor [K04139]
112248622: alpha-2B adrenergic receptor-like [K04139]
adra2b (112262733): alpha-2B adrenergic receptor [K04139]
112214969: alpha-2 adrenergic receptor-like [K04140]
112220759: alpha-2Db adrenergic receptor-like [K04140]
112228191: alpha-2Db adrenergic receptor-like [K04140]
112230624: alpha-2Db adrenergic receptor-like [K04140]
112256085: alpha-2Db adrenergic receptor [K04140]
121845046: alpha-2C adrenergic receptor-like [K04140]
112259330: beta-1 adrenergic receptor [K04143]
112220672: D(1) dopamine receptor-like [K04144]
112241293: D(2) dopamine receptor A [K04145]
112266713: D(2)-like dopamine receptor [K04145]
112214397: dopamine receptor D4 [K04147]
drd4-rs (112216807): dopamine receptor D4 [K04147]
112219080: dopamine receptor D4 [K04147]
drd4a (112222030): dopamine receptor D4 [K04147]
drd4b (112240898): dopamine receptor D4 [K04147]
112216162: LOW QUALITY PROTEIN: type-1 angiotensin II receptor [K04166]
112227449: type-1B angiotensin II receptor-like [K04166]
121843335: type-1 angiotensin II receptor-like [K04166]
agtr2 (112228715): angiotensin II receptor type 2 [K04167]
112219916: cholecystokinin receptor-like [K04194]
112267741: cholecystokinin receptor-like [K04194]
mc2r (112240494): melanocortin 2 receptor [K04200]
112215217: melanocortin 3 receptor [K04201]
112261112: melanocortin receptor 4-like [K04202]
112227557: kappa-type opioid receptor [K04214]
oprk1 (112247403): kappa-type opioid receptor [K04214]
oprm1 (112224543): mu-type opioid receptor [K04215]
112234581: mu-type opioid receptor [K04215]
oprl1 (112234273): nociceptin receptor [K04216]
112236318: nociceptin receptor [K04216]
sstr1b (112214807): somatostatin receptor 1 [K04217]
112257171: somatostatin receptor 1 [K04217]
112260086: somatostatin receptor 1 [K04217]
sstr1a (112261599): somatostatin receptor 1 [K04217]
112255491: vasopressin V2 receptor-like [K04228]
hcrtr2 (112224631): hypocretin (orexin) receptor 2 [K04239]
fshr (112224765): follicle stimulating hormone receptor [K04247]
lhcgr (112224585): lutropin-choriogonadotropic hormone receptor isoform X2 [K04248]
112260207: lutropin-choriogonadotropic hormone receptor-like [K04248]
112229697: gonadotropin-releasing hormone II receptor-like [K04280]
112265906: gonadotropin-releasing hormone II receptor-like [K04280]
112223143: thyrotropin-releasing hormone receptor-like [K04282]
121846184: growth hormone secretagogue receptor type 1-like isoform X1 [K04284]
112219846: prolactin-releasing peptide receptor-like [K04314]
112265941: prolactin-releasing peptide receptor-like [K04314]
prkacba (112217412): protein kinase, cAMP-dependent, catalytic, beta a isoform X1 [K04345; EC 2.7.11.11]
112223316: cAMP-dependent protein kinase catalytic subunit alpha-like [K04345; EC 2.7.11.11]
prkacaa (112226218): protein kinase, cAMP-dependent, catalytic, alpha, genome duplicate a isoform X1 [K04345; EC 2.7.11.11]
112227364: cAMP-dependent protein kinase catalytic subunit beta-like isoform X1 [K04345; EC 2.7.11.11]
112260598: cAMP-dependent protein kinase catalytic subunit beta isoform X1 [K04345; EC 2.7.11.11]
112239603: guanine nucleotide-binding protein subunit alpha-12 [K04346]
112227089: guanine nucleotide-binding protein G(I)/G(S)/G(O) subunit gamma-12 [K04347]
112240991: guanine nucleotide-binding protein G(I)/G(S)/G(O) subunit gamma-12 isoform X1 [K04347]
112249868: guanine nucleotide-binding protein G(I)/G(S)/G(O) subunit gamma-12 [K04347]
gng12b (112251191): guanine nucleotide-binding protein G(I)/G(S)/G(O) subunit gamma-12 [K04347]
gng12a (112260283): guanine nucleotide-binding protein G(I)/G(S)/G(O) subunit gamma-12a [K04347]
112224179: rap guanine nucleotide exchange factor 4 isoform X1 [K04351]
112225240: rap guanine nucleotide exchange factor 4 isoform X1 [K04351]
112226664: rap guanine nucleotide exchange factor 4-like isoform X3 [K04351]
112260806: rap guanine nucleotide exchange factor 4-like isoform X7 [K04351]
112219669: tyrosine-protein kinase JAK2-like isoform X2 [K04447; EC 2.7.10.2]
jak2b (112232816): tyrosine-protein kinase JAK2 [K04447; EC 2.7.10.2]
112257378: tyrosine-protein kinase JAK2-like isoform X1 [K04447; EC 2.7.10.2]
smad4a (112219493): mothers against decapentaplegic homolog 4a isoform X1 [K04501]
112222845: mothers against decapentaplegic homolog 4 isoform X1 [K04501]
112228561: LOW QUALITY PROTEIN: mothers against decapentaplegic homolog 4 [K04501]
112229740: mothers against decapentaplegic homolog 4 isoform X1 [K04501]
112248311: mothers against decapentaplegic homolog 4 [K04501]
112257537: mothers against decapentaplegic homolog 4 isoform X1 [K04501]
112263427: mothers against decapentaplegic homolog 4 [K04501]
112264720: mothers against decapentaplegic homolog 4 isoform X2 [K04501]
rhoab (112215853): rho-related GTP-binding protein RhoA-B [K04513]
112222049: rho-related GTP-binding protein RhoA-C [K04513]
112222098: rho-related GTP-binding protein RhoA-B [K04513]
112232600: rho-related GTP-binding protein RhoA-C [K04513]
112239905: rho-related GTP-binding protein RhoA-A-like [K04513]
112244890: transforming protein RhoA [K04513]
112254214: rho-related GTP-binding protein RhoA-D [K04513]
112254897: transforming protein RhoA [K04513]
112234673: insulin-like [K04526]
112255913: insulin-like [K04526]
112259393: insulin [K04526]
112226585: insulin receptor [K04527; EC 2.7.10.1]
112251212: insulin receptor [K04527; EC 2.7.10.1]
112251449: insulin receptor-like isoform X1 [K04527; EC 2.7.10.1]
112260900: insulin receptor-like [K04527; EC 2.7.10.1]
gnao1a (112218529): guanine nucleotide binding protein (G protein), alpha activating activity polypeptide O, a isoform X1 [K04534]
112249217: guanine nucleotide-binding protein G(o) subunit alpha [K04534]
112252347: guanine nucleotide-binding protein G(o) subunit alpha isoform X1 [K04534]
112263723: guanine nucleotide-binding protein G(o) subunit alpha [K04534]
112216106: guanine nucleotide-binding protein G(I)/G(S)/G(T) subunit beta-1 [K04536]
112222000: guanine nucleotide-binding protein G(I)/G(S)/G(T) subunit beta-1 [K04536]
112247052: guanine nucleotide-binding protein G(I)/G(S)/G(T) subunit beta-1-like [K04536]
112254246: guanine nucleotide-binding protein G(I)/G(S)/G(T) subunit beta-1-like [K04536]
112228631: guanine nucleotide-binding protein G(I)/G(S)/G(T) subunit beta-2 [K04537]
112257774: guanine nucleotide-binding protein G(I)/G(S)/G(T) subunit beta-2 [K04537]
112250618: guanine nucleotide-binding protein subunit beta-4-like [K04538]
112251999: LOW QUALITY PROTEIN: guanine nucleotide-binding protein subunit beta-4-like [K04538]
112219067: guanine nucleotide-binding protein subunit beta-5a [K04539]
gnb5b (112249618): guanine nucleotide-binding protein subunit beta-5b isoform X1 [K04539]
gnb5a (112265015): guanine nucleotide-binding protein subunit beta-5a [K04539]
112228817: guanine nucleotide-binding protein G(I)/G(S)/G(O) subunit gamma-3 [K04540]
112236097: guanine nucleotide-binding protein G(I)/G(S)/G(O) subunit gamma-4 [K04541]
112226238: guanine nucleotide-binding protein G(I)/G(S)/G(O) subunit gamma-5 [K04542]
112226763: guanine nucleotide-binding protein G(I)/G(S)/G(O) subunit gamma-5 [K04542]
112232683: guanine nucleotide-binding protein G(I)/G(S)/G(O) subunit gamma-5 [K04542]
112260669: guanine nucleotide-binding protein G(I)/G(S)/G(O) subunit gamma-5 [K04542]
121843798: guanine nucleotide-binding protein G(I)/G(S)/G(O) subunit gamma-5-like [K04542]
gng7 (112267682): guanine nucleotide-binding protein G(I)/G(S)/G(O) subunit gamma-7 [K04543]
121846187: guanine nucleotide-binding protein G(I)/G(S)/G(O) subunit gamma-7 [K04543]
112228141: guanine nucleotide-binding protein G(I)/G(S)/G(O) subunit gamma-8 [K04544]
gng8 (112231261): guanine nucleotide-binding protein G(I)/G(S)/G(O) subunit gamma-8 [K04544]
gng10 (112257309): guanine nucleotide-binding protein G(I)/G(S)/G(O) subunit gamma-10 [K04545]
121843849: LOW QUALITY PROTEIN: guanine nucleotide-binding protein G(I)/G(S)/G(O) subunit gamma-13-like [K04547]
121844989: guanine nucleotide-binding protein G(I)/G(S)/G(O) subunit gamma-13-like [K04547]
gngt2b (112224015): guanine nucleotide-binding protein G(I)/G(S)/G(O) subunit gamma-T2 [K04549]
gngt2a (112225821): guanine nucleotide-binding protein G(I)/G(S)/G(O) subunit gamma-T2 [K04549]
112258534: guanine nucleotide-binding protein G(I)/G(S)/G(O) subunit gamma-T2 [K04549]
112225893: corticotropin releasing hormone receptor 1 [K04578]
crhr1 (112258497): corticotropin releasing hormone receptor 1 [K04578]
112260650: corticotropin-releasing factor receptor 2 isoform X2 [K04579]
112266063: gastric inhibitory polypeptide receptor [K04580]
gipr (112266784): gastric inhibitory polypeptide receptor [K04580]
112223299: glucagon receptor-like isoform X2 [K04583]
gcgrb (121845225): glucagon receptor isoform X1 [K04583]
121845377: glucagon receptor-like [K04583]
pth3r (112223879): parathyroid hormone receptor 1 [K04585]
pth1r (112226782): parathyroid hormone receptor 1 [K04585]
112260648: parathyroid hormone receptor 1 [K04585]
112215004: guanine nucleotide-binding protein G(i) subunit alpha-1 [K04630]
112217206: guanine nucleotide-binding protein G(i) subunit alpha-2 [K04630]
112217755: guanine nucleotide-binding protein G(i) subunit alpha-3 [K04630]
112218706: guanine nucleotide-binding protein G(i) subunit alpha-1 [K04630]
gnai2b (112221013): guanine nucleotide-binding protein G(i) subunit alpha-2b isoform X1 [K04630]
112235430: guanine nucleotide-binding protein G(i) subunit alpha-3-like isoform X1 [K04630]
112252534: guanine nucleotide-binding protein G(i) subunit alpha-1 [K04630]
112254234: guanine nucleotide-binding protein G(i) subunit alpha-2 [K04630]
112254578: guanine nucleotide-binding protein G(i) subunit alpha-3 [K04630]
112254637: guanine nucleotide-binding protein G(i) subunit alpha-2 [K04630]
112257651: guanine nucleotide-binding protein G(i) subunit alpha-3-like isoform X1 [K04630]
112264583: guanine nucleotide-binding protein G(i) subunit alpha-1 [K04630]
112215817: guanine nucleotide-binding protein G(s) subunit alpha isoform X2 [K04632]
112222134: guanine nucleotide-binding protein G(s) subunit alpha isoform X1 [K04632]
112232095: guanine nucleotide-binding protein G(s) subunit alpha-like isoform X1 [K04632]
112260917: guanine nucleotide-binding protein G(s) subunit alpha-like [K04632]
112264744: guanine nucleotide-binding protein G(s) subunit alpha-like [K04632]
112214471: guanine nucleotide-binding protein G(q) subunit alpha-like [K04634]
112236359: guanine nucleotide-binding protein subunit alpha-11 isoform X1 [K04634]
112248262: guanine nucleotide-binding protein G(q) subunit alpha [K04634]
112257435: guanine nucleotide-binding protein G(q) subunit alpha [K04634]
112263268: guanine nucleotide-binding protein G(q) subunit alpha-like [K04634]
112235116: guanine nucleotide-binding protein subunit alpha-11 isoform X1 [K04635]
112250892: guanine nucleotide-binding protein subunit alpha-11 isoform X2 [K04635]
112266387: guanine nucleotide-binding protein subunit alpha-11 isoform X1 [K04635]
112263267: guanine nucleotide-binding protein subunit alpha-14 [K04636]
112236833: guanine nucleotide-binding protein subunit alpha-11 isoform X1 [K04637]
112223394: guanine nucleotide-binding protein subunit alpha-13-like [K04639]
112224319: guanine nucleotide-binding protein subunit alpha-13 isoform X1 [K04639]
112224721: LOW QUALITY PROTEIN: guanine nucleotide-binding protein subunit alpha-13-like [K04639]
amh (112250979): anti-mullerian hormone [K04665]
bmpr1aa (112252924): bone morphogenetic protein receptor, type IAa isoform X1 [K04673; EC 2.7.11.30]
112253704: bone morphogenetic protein receptor type-1A isoform X1 [K04673; EC 2.7.11.30]
112225176: activin receptor type-1 [K04675; EC 2.7.11.30]
112234149: activin receptor type-1-like isoform X1 [K04675; EC 2.7.11.30]
112239060: activin receptor type-1-like [K04675; EC 2.7.11.30]
acvr1l (112266400): activin receptor type-1 isoform X1 [K04675; EC 2.7.11.30]
112232041: mothers against decapentaplegic homolog 1-like isoform X1 [K04676]
112225989: signal transducer and activator of transcription 3-like isoform X1 [K04692]
112258660: signal transducer and activator of transcription 3 isoform X1 [K04692]
lepr (112234779): leptin receptor [K05062]
112250617: leptin receptor [K05062]
112214444: erythropoietin receptor [K05079]
ghrb (112230954): growth hormone receptor [K05080]
ghra (112248823): growth hormone receptor a isoform X1 [K05080]
prlrb (112232826): prolactin receptor [K05081]
prlra (112259496): prolactin receptor [K05081]
igf1ra (112218557): insulin-like growth factor 1a receptor isoform X1 [K05087; EC 2.7.10.1]
112224871: insulin-like growth factor 1 receptor isoform X1 [K05087; EC 2.7.10.1]
112252377: insulin-like growth factor 1 receptor [K05087; EC 2.7.10.1]
112265950: cholecystokinin-like isoform X1 [K05226]
112236651: pro-opiomelanocortin [K05228]
112253676: pro-opiomelanocortin A [K05228]
pomca (112256958): LOW QUALITY PROTEIN: proopiomelanocortin a [K05228]
avp (112249718): vasotocin-neurophysin VT 2 [K05242]
112225833: hypocretin (orexin) neuropeptide [K05246]
hcrt (112259421): hypocretin (orexin) neuropeptide [K05246]
fshb (112232279): follitropin subunit beta [K05250]
112221229: thyrotropin subunit beta [K05251]
tshba (112254205): thyrotropin subunit beta [K05251]
gnrh3 (112251199): gonadotropin-releasing hormone 3 [K05252]
112264087: progonadoliberin-1 [K05252]
112221461: pro-thyrotropin-releasing hormone-A [K05253]
ghrl (112262217): ghrelin [K05254]
112226974: corticoliberin-like [K05256]
112260439: corticoliberin-1 isoform X1 [K05256]
ucn3l (112248148): urocortin 2/3 [K05257]
112262457: urocortin 2/3 [K05257]
ghrh (112254336): growth hormone-releasing hormone [K05260]
mlnr (112237252): motilin receptor [K05266]
112216567: prolactin-releasing peptide [K05269]
lepa (112218616): leptin [K05424]
121839791: leptin [K05424]
112225899: somatotropin-2 [K05438]
gh1 (112258502): somatotropin [K05438]
112265609: somatolactin isoform X2 [K05438]
112252255: prolactin [K05439]
prl (112258428): prolactin [K05439]
prl2 (121845981): prolactin [K05439]
112214206: insulin-like growth factor 1 [K05459]
112217005: insulin-like growth factor 1 [K05459]
112223551: thyroid hormone receptor alpha isoform X1 [K05547]
112224754: thyroid hormone receptor alpha-like isoform X1 [K05547]
112252251: thyroid hormone receptor alpha-like [K05547]
112258427: thyroid hormone receptor alpha isoform X1 [K05547]
112216306: proto-oncogene tyrosine-protein kinase Src isoform X1 [K05704; EC 2.7.10.2]
src (112221781): proto-oncogene tyrosine-protein kinase Src isoform X1 [K05704; EC 2.7.10.2]
112255048: proto-oncogene tyrosine-protein kinase Src isoform X1 [K05704; EC 2.7.10.2]
112267038: proto-oncogene tyrosine-protein kinase Src isoform X1 [K05704; EC 2.7.10.2]
112252064: D(1)-like dopamine receptor [K05840]
112253438: LOW QUALITY PROTEIN: D(1C) dopamine receptor-like [K05840]
112214487: 1-phosphatidylinositol 4,5-bisphosphate phosphodiesterase beta-3 isoform X1 [K05858; EC 3.1.4.11]
112217984: 1-phosphatidylinositol 4,5-bisphosphate phosphodiesterase beta-4-like isoform X1 [K05858; EC 3.1.4.11]
112241085: 1-phosphatidylinositol 4,5-bisphosphate phosphodiesterase beta-1 isoform X1 [K05858; EC 3.1.4.11]
112246821: 1-phosphatidylinositol 4,5-bisphosphate phosphodiesterase beta-1-like isoform X1 [K05858; EC 3.1.4.11]
112251519: 1-phosphatidylinositol 4,5-bisphosphate phosphodiesterase beta-4 isoform X1 [K05858; EC 3.1.4.11]
112251520: 1-phosphatidylinositol 4,5-bisphosphate phosphodiesterase beta-1-like isoform X1 [K05858; EC 3.1.4.11]
112255750: 1-phosphatidylinositol 4,5-bisphosphate phosphodiesterase beta-2 [K05858; EC 3.1.4.11]
112262454: 1-phosphatidylinositol 4,5-bisphosphate phosphodiesterase beta-1 isoform X1 [K05858; EC 3.1.4.11]
112237229: integrin alpha-V [K06487]
112239256: integrin alpha-V-like [K06487]
itgb3b (112223770): integrin beta-3 isoform X1 [K06493]
112225975: integrin beta-3-like [K06493]
112258603: integrin beta-3 [K06493]
112214510: insulin receptor substrate 2-B [K07187]
112220193: insulin receptor substrate 2-like [K07187]
112225416: insulin receptor substrate 2 [K07187]
112230587: insulin receptor substrate 2-B-like [K07187]
112236594: LOW QUALITY PROTEIN: insulin receptor substrate 2-B [K07187]
112241326: insulin receptor substrate 2 [K07187]
112266609: LOW QUALITY PROTEIN: insulin receptor substrate 2 [K07187]
adipoqa (112215423): adiponectin [K07296]
adipoqb (112260255): adiponectin [K07296]
adipor1a (112216070): adiponectin receptor [K07297]
112240503: adiponectin receptor [K07297]
112254739: adiponectin receptor [K07297]
112226590: LOW QUALITY PROTEIN: serine/threonine-protein kinase STK11 [K07298; EC 2.7.11.1]
112250849: serine/threonine-protein kinase STK11 [K07298; EC 2.7.11.1]
112260836: serine/threonine-protein kinase STK11 [K07298; EC 2.7.11.1]
112223434: cGMP-dependent protein kinase 1 isoform X1 [K07376; EC 2.7.11.12]
prkg1b (112224284): cGMP-dependent protein kinase 1 isoform X1 [K07376; EC 2.7.11.12]
112253028: cGMP-dependent protein kinase 1 isoform X1 [K07376; EC 2.7.11.12]
112254522: cGMP-dependent protein kinase 1 isoform X1 [K07376; EC 2.7.11.12]
112223117: guanine nucleotide-binding protein G(I)/G(S)/G(T) subunit beta-3 isoform X1 [K07825]
112233278: guanine nucleotide-binding protein G(I)/G(S)/G(T) subunit beta-3-like [K07825]
112246596: guanine nucleotide-binding protein G(I)/G(S)/G(T) subunit beta-3-like isoform X1 [K07825]
112265914: guanine nucleotide-binding protein G(I)/G(S)/G(T) subunit beta-3-like [K07825]
112256936: guanine nucleotide-binding protein G(I)/G(S)/G(O) subunit gamma-2 [K07826]
112261494: guanine nucleotide-binding protein G(I)/G(S)/G(O) subunit gamma-2 [K07826]
112221521: rap guanine nucleotide exchange factor 3 isoform X1 [K08014]
112226841: adenylate cyclase type 1-like isoform X1 [K08041; EC 4.6.1.1]
112251320: adenylate cyclase type 1-like [K08041; EC 4.6.1.1]
112260578: adenylate cyclase type 1-like isoform X1 [K08041; EC 4.6.1.1]
adcy2b (112229303): adenylate cyclase type 2 isoform X1 [K08042; EC 4.6.1.1]
112265839: LOW QUALITY PROTEIN: adenylate cyclase type 2-like [K08042; EC 4.6.1.1]
112217669: adenylate cyclase type 3-like isoform X2 [K08043; EC 4.6.1.1]
112223172: adenylate cyclase type 3-like isoform X1 [K08043; EC 4.6.1.1]
112234013: adenylate cyclase type 3-like isoform X1 [K08043; EC 4.6.1.1]
112215078: adenylate cyclase type 4-like [K08044; EC 4.6.1.1]
112224860: adenylate cyclase type 5-like [K08045; EC 4.6.1.1]
adcy5 (112238548): adenylate cyclase type 5 isoform X1 [K08045; EC 4.6.1.1]
112215797: LOW QUALITY PROTEIN: adenylate cyclase type 6-like [K08046; EC 4.6.1.1]
112221668: adenylate cyclase type 6 [K08046; EC 4.6.1.1]
112222161: adenylate cyclase type 6 isoform X1 [K08046; EC 4.6.1.1]
112232722: adenylate cyclase type 6 isoform X1 [K08046; EC 4.6.1.1]
112249333: adenylate cyclase type 2 isoform X1 [K08047; EC 4.6.1.1]
112249354: adenylate cyclase type 2-like isoform X1 [K08047; EC 4.6.1.1]
adcy8 (112250071): adenylate cyclase type 8 isoform X1 [K08048; EC 4.6.1.1]
si:ch211-132f19.7 (112255820): adenylate cyclase type 8 [K08048; EC 4.6.1.1]
adcy9a (112238377): adenylate cyclase type 9 [K08049; EC 4.6.1.1]
112240731: adenylate cyclase type 9 [K08049; EC 4.6.1.1]
slc16a10 (112217533): MFS transporter, MCT family, solute carrier family 16 (monocarboxylic acid transporters), member 10 [K08187]
112249852: MFS transporter, MCT family, solute carrier family 16 (monocarboxylic acid transporters), member 10 [K08187]
112255744: MFS transporter, MCT family, solute carrier family 16 (monocarboxylic acid transporters), member 10 [K08187]
112221136: monocarboxylate transporter 8 [K08231]
112229625: thyroid hormone receptor beta isoform X1 [K08362]
112264602: thyroid hormone receptor beta isoform X1 [K08362]
112258675: receptor activity-modifying protein 1 isoform X1 [K08448]
lhb (112224559): lutropin subunit beta [K08521]
112256487: glycoprotein hormones alpha chain 1 [K08522]
esr1 (112217720): estrogen receptor isoform X1 [K08550]
112246797: estrogen receptor beta-like [K08551]
esr2a (112250425): estrogen receptor 2a [K08551]
esr2b (112261698): estrogen receptor beta isoform X1 [K08551]
112221680: DCC-interacting protein 13-alpha isoform X3 [K08733]
112254175: DCC-interacting protein 13-alpha isoform X1 [K08733]
112214413: solute carrier organic anion transporter family member 1C1 [K08747]
agt (112224539): angiotensinogen [K09821]
112223777: signal transducer and activator of transcription 5B isoform X1 [K11224]
112225727: signal transducer and activator of transcription 5B-like [K11224]
112258659: signal transducer and activator of transcription 5B-like [K11224]
112224400: heat-stable enterotoxin receptor-like [K12320; EC 4.6.1.2]
112226131: heat-stable enterotoxin receptor-like [K12320; EC 4.6.1.2]
112258624: heat-stable enterotoxin receptor isoform X1 [K12320; EC 4.6.1.2]
112258800: heat-stable enterotoxin receptor [K12320; EC 4.6.1.2]
npr1b (112222858): atrial natriuretic peptide receptor 1 [K12323; EC 4.6.1.2]
112228706: atrial natriuretic peptide receptor 1-like [K12323; EC 4.6.1.2]
112229340: atrial natriuretic peptide receptor 1 [K12323; EC 4.6.1.2]
112232405: atrial natriuretic peptide receptor 1 [K12323; EC 4.6.1.2]
112217310: atrial natriuretic peptide receptor 2-like isoform X1 [K12324; EC 4.6.1.2]
112220406: atrial natriuretic peptide receptor 2 isoform X1 [K12324; EC 4.6.1.2]
112230963: atrial natriuretic peptide receptor 2 [K12324; EC 4.6.1.2]
112239300: LOW QUALITY PROTEIN: atrial natriuretic peptide receptor 2 [K12324; EC 4.6.1.2]
112215076: calcitonin gene-related peptide-like isoform X1 [K12332]
112215982: ventricular natriuretic peptide-like [K12334]
112215191: C-type natriuretic peptide 3 [K12336]
112233902: C-type natriuretic peptide 3-like [K12336]
112251960: C-type natriuretic peptide 4 [K12336]
nos1 (112248861): nitric oxide synthase, brain isoform X1 [K13240; EC 1.14.13.39]
112262564: LOW QUALITY PROTEIN: nitric oxide synthase, brain-like [K13240; EC 1.14.13.39]
bmpr1bb (112219488): bone morphogenetic protein receptor, type IBb [K13578; EC 2.7.11.30]
112236714: bone morphogenetic protein receptor type-1B [K13578; EC 2.7.11.30]
112249456: bone morphogenetic protein receptor type-1B [K13578; EC 2.7.11.30]
igf2b (112218392): insulin-like growth factor 2 [K13769]
slc40a1 (112225146): solute carrier family 40 (iron-regulated transporter), member 1 [K14685]
112235353: solute carrier family 40 (iron-regulated transporter), member 1 [K14685]
si:ch211-254p10.2 (112238958): solute carrier family 40 (iron-regulated transporter), member 1 [K14685]
112236473: ferroxidase HEPHL1-like [K14735; EC 1.16.3.1]
pdyn (112216591): proenkephalin B (prodynorphin) [K15840]
irs1 (112216688): insulin receptor substrate 1-B isoform X1 [K16172]
112229124: insulin receptor substrate 1-B-like [K16172]
112233838: LOW QUALITY PROTEIN: insulin receptor substrate 1-B [K16172]
112257780: insulin receptor substrate 1-B-like [K16172]
si:ch73-335l21.1 (112259956): insulin receptor substrate 1-B isoform X1 [K16172]
smad9 (112230716): mothers against decapentaplegic homolog 9 [K16791]
112239535: mothers against decapentaplegic homolog 9 [K16791]
112261480: type II iodothyronine deiodinase-like [K17904; EC 1.21.99.4]
penka (112261097): proenkephalin-A [K18832]
112217699: cGMP-dependent protein kinase 1-like isoform X1 [K19477; EC 2.7.11.12]
112232971: cGMP-dependent protein kinase 1-like isoform X2 [K19477; EC 2.7.11.12]
112253523: cGMP-dependent protein kinase 2-like [K19477; EC 2.7.11.12]
112253870: LOW QUALITY PROTEIN: cGMP-dependent protein kinase 2-like [K19477; EC 2.7.11.12]
pthlha (112251269): parathyroid hormone-like hormone a [K22608]
112222570: hepcidin-like [K23106]
112250346: UI-like [K23142]
112261901: UI [K23142]
112255472: guanylin-like [K25556]
112236433: proenkephalin-B-like [K25696]
